Organism: Luteibacter yeojuensis. Proteins placed by automatic annotation (unreviewed entries).

Member: phosphoenolpyruvate carboxykinase (GTP) (EC 4.1.1.32). Genes: pckG (VI08_13155, A0A0F3KKD6), pckG (HBF32_09710, A0A7X5QUN4)
  oxaloacetate + GTP = phosphoenolpyruvate + GDP + CO2 [RHEA:10388]
Member: pyruvate, water dikinase (EC 2.7.9.2). Genes: VI08_11725 (A0A0F3KPW1), ppsA (HBF32_02185, A0A7X5QRY4)
  pyruvate + ATP + H2O = phosphoenolpyruvate + AMP + phosphate + 2 H(+) [RHEA:11364]
Member: glucose-6-phosphate isomerase (EC 5.3.1.9). Genes: pgi (VI08_02180, A0A0F3L0S6), pgi (HBF32_06900, A0A7X5QTK4)
  alpha-D-glucose 6-phosphate = beta-D-fructose 6-phosphate [RHEA:11816]
Member: triose-phosphate isomerase (EC 5.3.1.1). Genes: tpiA (VI08_11535, A0A0F3KQD8), tpiA (HBF32_02010, A0A7X5QRS3)
  D-glyceraldehyde 3-phosphate = dihydroxyacetone phosphate [RHEA:18585]

Pathway: gluconeogenesis (carbohydrate biosynthesis) in Luteibacter yeojuensis.
